Organism: Halarcobacter mediterraneus. Proteins placed by automatic annotation (unreviewed entries).

Sub-pathway: pyridoxine 5'-phosphate from D-erythrose 4-phosphate
Step 4 of 5: 4-hydroxythreonine-4-phosphate dehydrogenase (EC 1.1.1.262). Genes: pdxA (CP965_12515, A0A4Q1AT21)
  4-(phosphooxy)-L-threonine + NAD(+) = 3-amino-2-oxopropyl phosphate + CO2 + NADH [RHEA:32275]
Step 5 of 5: pyridoxine 5'-phosphate synthase (EC 2.6.99.2). Genes: pdxJ (CP965_12510, A0A4Q1B1E2)
  3-amino-2-oxopropyl phosphate + 1-deoxy-D-xylulose 5-phosphate = pyridoxine 5'-phosphate + phosphate + 2 H2O + H(+) [RHEA:15265]

Pathway: pyridoxine 5'-phosphate biosynthesis (cofactor biosynthesis) in Halarcobacter mediterraneus.
